A KEGG organism pathway
Organism: Mesoplasma florum W37 (Prokaryotes > Bacteria > Mycoplasmatota > Mesoplasma)
The steps and any description are KEGG's general ones. This genome's genes are matched to them by orthology.

Reactions
* Riboflavin => FMN. ATP + Riboflavin <=> ADP + FMN (R00549, EC 2.7.1.26). Catalysed by riboflavin kinase / FMN adenylyltransferase: mflW37_2910, mflW37_3530.
* FMN => FAD. ATP + FMN <=> Diphosphate + FAD (R00161, EC 2.7.7.2). Catalysed by riboflavin kinase / FMN adenylyltransferase: mflW37_2910, mflW37_3530.

This pathway is Riboflavin metabolism - Mesoplasma florum W37.
KEGG pathway mfw00740
Class: Metabolism > Metabolism of cofactors and vitamins
